# Araip.L2WGT targets

Organism: Arachis ipaensis
Source: PlantRegMap
Method: promoter motif matches that lie in conserved elements or pass the FunTFBS conservation filter

Targets with a functional binding site (FunTFBS) (21):
Araip.1618Q, Araip.2JQ3V, Araip.36RIF, Araip.4U3G8, Araip.5MF2V, Araip.75MZ6, Araip.78IBI, Araip.96115, Araip.D7SFG, Araip.HIR6V, Araip.J8TAJ, Araip.J9Q5A, Araip.M2GYW, Araip.MWL8Q, Araip.RBM3P, Araip.T58E6, Araip.UAJ2D, Araip.UHZ8X, Araip.VC6AK, Araip.VN0A4, Araip.WG8PF

Targets with a motif in a conserved element (236):
Araip.B4PWA, Araip.YQA8N, Araip.LS12P, Araip.YXJ3K, Araip.RK9DU, Araip.67F6M, Araip.B4V6D, Araip.Y6W0P, Araip.JG9W3, Araip.64YJ8, Araip.TLL5M, Araip.EN4UY, Araip.M1J6C, Araip.4JZ1Y, Araip.D1E07, Araip.SV5JG, Araip.YJ9H2, Araip.9XR7P, Araip.AK66U, Araip.U0GR3, Araip.S51EU, Araip.F3SVI, Araip.62LNZ, Araip.Q39R1, Araip.MF65Y,
Araip.P1M0F, Araip.2I2P0, Araip.SHT3U, Araip.JY0X0, Araip.P095Q, Araip.74VLD, Araip.NHV7V, Araip.HC9B9, Araip.Q2L17, Araip.FD6AI, Araip.69F5Y, Araip.9C3GM, Araip.40TLL, Araip.13JEH, Araip.791QQ, Araip.UZ575, Araip.NI3BX, Araip.J1P18, Araip.64YIE, Araip.SG870, Araip.L6VN3, Araip.GZV7Q, Araip.8WD7X, Araip.U451Y, Araip.LKL44,
Araip.RRF8A, Araip.Z8S2H, Araip.Q8L4F, Araip.QA40C, Araip.9UR48, Araip.H101I, Araip.CIA8W, Araip.K0USX, Araip.Q66I5, Araip.S985N, Araip.3V93V, Araip.FGX0V, Araip.VB40Y, Araip.THH9K, Araip.VAX9L, Araip.3B0US, Araip.PBD8R, Araip.7D6EJ, Araip.DIQ9Z, Araip.R051U, Araip.Z6S2H, Araip.IW1QB, Araip.8X2GG, Araip.JJ9QM, Araip.FGD4N,
Araip.CIW5C, Araip.2KP3T, Araip.I5544, Araip.6JC7W, Araip.C1VZN, Araip.8JT0Y, Araip.T82B5, Araip.E24Q0, Araip.I60BC, Araip.Y6Y6Q, Araip.V7LGD, Araip.8N6HZ, Araip.2ZN3C, Araip.ZMB5P, Araip.Z0YP1, Araip.Z9ZVV, Araip.NEM0P, Araip.2V2JU, Araip.GM90H, Araip.6V0DN, Araip.MEU6J, Araip.KV06V, Araip.77106, Araip.B4DCW, Araip.RP0ET,
Araip.I3Y6R, Araip.7A2UP, Araip.K6XKE, Araip.0C3W7, Araip.S016J, Araip.M6JV5, Araip.ZY79X, Araip.95PVD, Araip.T78CP, Araip.W4QF8, Araip.3GQ6X, Araip.HI3RU, Araip.L3XV2, Araip.IR5D5, Araip.81CQ3, Araip.Y9MKL, Araip.09U9X, Araip.F4BSU, Araip.74F08, Araip.LBS0B, Araip.TN1HS, Araip.BK6T6, Araip.NA9BC, Araip.TH5HB, Araip.X8LEZ,
Araip.M3GRQ, Araip.HU43I, Araip.5819I, Araip.V81BW, Araip.JRQ56, Araip.Q27IL, Araip.M32YC, Araip.L5UFI, Araip.PVK8S, Araip.FW7GM, Araip.7JX0P, Araip.D8C4N, Araip.336IW, Araip.1E908, Araip.W1INL, Araip.68H6I, Araip.GX0I2, Araip.035HF, Araip.HF5I3, Araip.DU0K6, Araip.H81H9, Araip.M0W9F, Araip.94H7R, Araip.ANZ3J, Araip.L2LBB,
Araip.W32UK, Araip.V200R, Araip.0U8TC, Araip.X7EMA, Araip.A4XPB, Araip.4WP6Q, Araip.VM0AW, Araip.05GPA, Araip.15K52, Araip.LC581, Araip.VM63W, Araip.QL2KR, Araip.1A2N7, Araip.7K5MF, Araip.MAE3X, Araip.25B03, Araip.M2271, Araip.F3NB4, Araip.Q0ACF, Araip.RXY4E, Araip.Y7NIY, Araip.4F9HF, Araip.2F9YY, Araip.K34KC, Araip.PFC1R,
Araip.VB58R, Araip.V0BSS, Araip.NPM90, Araip.4L7DW, Araip.2EU3C, Araip.MY16C, Araip.31LBD, Araip.80R5B, Araip.A06C0, Araip.E5NHA, Araip.PMF1S, Araip.12IR2, Araip.7L3BE, Araip.CC0DM, Araip.W3I0N, Araip.WA31I, Araip.8WS8L, Araip.F86TT, Araip.6VR42, Araip.7SI6U, Araip.3LG66, Araip.M7KCZ, Araip.M058A, Araip.PGQ7W, Araip.PZC9Q,
Araip.K79DU, Araip.UK84R, Araip.Z05ZQ, Araip.D9BED, Araip.K1MSZ, Araip.N94NJ, Araip.LGM59, Araip.3VS2F, Araip.S7W9X, Araip.LNG41, Araip.KPI1D, Araip.5QC2R, Araip.LMV71, Araip.U32YB, Araip.GS4GH, Araip.X1LN9, Araip.TUQ2Y, Araip.15H8S, Araip.A6F54, Araip.D5B3H, Araip.Y7GV4, Araip.31LWQ, Araip.Q5JGE, Araip.U46VA, Araip.6Y40W,
Araip.H0ERG, Araip.Z2RR8, Araip.GGM4B, Araip.0Y0MB, Araip.H2B2B, Araip.1Z7ZW, Araip.DB4YN, Araip.424J8, Araip.QN4MB, Araip.QF6DW, Araip.88RLI
